Lysine biosynthesis in Leptospira mayottensis 200901116
Subsystem of 1192864.20 (emmamglass/ProbioticsAndWomensHealth), a genome-scale metabolic model of Leptospira mayottensis 200901116. It holds 11 reactions and 13 genes.
The model file names no subsystems; reactions are grouped by the subsystem or pathway that their identifiers have in BiGG, VMH, KEGG or MetaCyc, so a group may be only a fragment of its pathway.
The model names genes by KEGG entries, such as dol:Dole_2976. These are probably homologs, not this organism's own genes.

1. N6-(L-1,3-Dicarboxypropyl)-L-Lysine:Nad+ Oxidoreductase (L-Lysine-Forming) (rxn00510_c), EC 1.5.1.7
   Saccharopine + H2O + NAD <=> L-Lysine + NADH + 2-Oxoglutarate + H+  (cytosol)
   Genes: dol:Dole_2976

2. N-Succinyl-L-2,6-Diaminoheptanedioate:2-Oxoglutarate Amino-Transferase (rxn03087_c), EC 2.6.1.17
   N-Succinyl-L-2,6-diaminopimelate + 2-Oxoglutarate <=> N-Succinyl-L-2-amino-6-oxopimelate + L-Glutamate  (cytosol)
   Genes: lmay:DPV73_13745

3. Succinyl-Coa:2,3,4,5-Tetrahydropyridine-2,6-Dicarboxylate N-Succinyltransferase (rxn03031_c), EC 2.3.1.117
   H2O + Succinyl-CoA + tetrahydrodipicolinate <=> N-Succinyl-L-2-amino-6-oxopimelate + CoA  (cytosol)

4. Ll-Dap Aminotransferase (rxn24414_c), EC 2.6.1.83
   LL-2,6-Diaminopimelate + 2-Oxoglutarate => tetrahydrodipicolinate + H2O + L-Glutamate + H+  (cytosol)
   Genes: lmay:DPV73_09440

5. (S)-2,3,4,5-tetrahydropyridine-2,6-dicarboxylate:NAD(P)+ oxidoreductase (rxn27816_c), EC 1.3.1.26
   NAD + tetrahydrodipicolinate <=> Dihydrodipicolinate + NADH + H+  (cytosol)
   Genes: lmay:DPV73_10565

6. (S)-2,3,4,5-tetrahydropyridine-2,6-dicarboxylate:NAD(P)+ oxidoreductase (rxn27815_c), EC 1.3.1.26
   NADP + tetrahydrodipicolinate <=> NADPH + H+ + Dihydrodipicolinate  (cytosol)
   Genes: lmay:DPV73_10565

7. N-Succinyl-LL-2,6-diaminoheptanedioate amidohydrolase (rxn01973_c), EC 3.5.1.18
   N-Succinyl-L-2,6-diaminopimelate + H2O <=> Succinate + LL-2,6-Diaminopimelate  (cytosol)
   Genes: barc:AOA65_0395

8. DAPE (rxn27789_c), EC 5.1.1.7
   LL-2,6-Diaminopimelate <=> meso-2,6-Diaminopimelate  (cytosol)
   Genes: lmay:DPV73_05120

9. Udp-N-Acetylmuramoyl-L-Alanyl-D-Glutamate:(L)-Meso-2,6-Diaminoheptanedioate Gamma-Ligase (Adp-Forming) (rxn02011_c), EC 6.3.2.13
   meso-2,6-Diaminopimelate + UDP-N-acetylmuramoyl-L-alanyl-D-glutamate + ATP => UDP-N-acetylmuramoyl-L-alanyl-D-gamma-glutamyl-meso-2-6-diaminopimelate + ADP + Phosphate + H+  (cytosol)
   Genes: lmay:DPV73_02740

10. UDP-N-acetylmuramoyl-L-alanyl-D-glutamyl-meso-2,6-diaminopimeloyl-D-alanyl-D-alanine synthetase (rxn13914_c), EC 6.3.2.10, 6.3.2.15
   Ala-Ala + UDP-N-acetylmuramoyl-L-alanyl-D-gamma-glutamyl-meso-2-6-diaminopimelate + ATP <=> UDP-N-acetylmuramoyl-L-alanyl-D-glutamyl-6-carboxy-L-lysyl-D-alanyl- D-alanine + ADP + Phosphate + H+  (cytosol)
   Genes: hmo:HM1_1592 or net:Neut_0908 or dsf:UWK_01734 or lmay:DPV73_16875 or slac:SKTS_14590

11. DAP-decarboxylase (rxn27788_c), EC 4.1.1.20
   H+ + meso-2,6-Diaminopimelate => CO2 + L-Lysine  (cytosol)
   Genes: lmay:DPV73_03855

Genes: hmo:HM1_1592, net:Neut_0908, dsf:UWK_01734, lmay:DPV73_16875, slac:SKTS_14590, dol:Dole_2976, lmay:DPV73_13745, lmay:DPV73_02740, lmay:DPV73_09440, lmay:DPV73_10565, lmay:DPV73_05120, barc:AOA65_0395, lmay:DPV73_03855